Gut microbiome atlas model msp_0753, a genome-scale metabolic model of unclassified Muribaculaceae (metagenomic species pangenome msp_0753): subsystems with one or two reactions
The model file names no subsystems; reactions are grouped by the subsystem or pathway that their identifiers have in BiGG, VMH, KEGG or MetaCyc, so a group may be only a fragment of its pathway.

(aminomethyl)phosphonate degradation
- H2O + PPi -> 2 Phosphate + 2 H+ in the cytosol. Pyrophosphate phosphohydrolase (EC 3.6.1.1), no gene assigned.

pyruvate fermentation to acetate and lactate I
- NAD + CoA + Pyruvate -> NADH + CO2 + Acetyl-CoA in the cytosol. pyruvate:NAD+ 2-oxidoreductase (CoA-acetylating) (EC 1.2.4.1, 1.8.1.4, 2.3.1.12, 1.2.1.51), no gene assigned.

superoxide radicals degradation
- 2 O2- -> O2 + H2O2 in the cytosol. Superoxide:superoxide oxidoreductase (EC 1.15.1.1), no gene assigned.

glucose and glucose-1-phosphate degradation
- H2O + Glucose-1-phosphate -> Phosphate + D-Glucose + H+ in the cytosol. D-Glucose-1-phosphate phosphohydrolase (EC 3.1.3.10), no gene assigned.

D-Alanine metabolism
- L-Alanine <-> D-Alanine in the cytosol. L-Alanine racemase (EC 5.1.1.1), no gene assigned.
- ATP + 2 D-Alanine -> ADP + Phosphate + H+ + Ala-Ala in the cytosol. D-AlanineD-Alanine ligase (ADP-forming) (EC 6.3.2.4), no gene assigned.

superpathway of chorismate metabolism
- H2O + GTP -> Formate + H+ + 7,8-Dihydroneopterin 3'-triphosphate in the cytosol. GTP 7,8-8,9-dihydrolase (EC 3.5.4.16), no gene assigned.

S-methyl-5-thio-alpha-D-ribose 1-phosphate degradation II
- MTTL + O-Acetyl-L-homoserine -> Acetate + L-Methionine + H+ in the cytosol. O-Acetyl-L-homoserine acetate-lyase (adding methanethiol) (EC 2.5.1.49, 4.2.99.10), no gene assigned.

glycerol degradation V
- Phosphoenolpyruvate + Glycerone -> Pyruvate + Glycerone-phosphate in the cytosol. Phosphoenolpyruvate:glycerone phosphotransferase (EC 2.7.1.121), no gene assigned.

Carbon fixation in photosynthetic organisms
- D-fructose-6-phosphate + Glyceraldehyde3-phosphate <-> D-Xylulose5-phosphate + D-Erythrose4-phosphate in the cytosol. D-Fructose 6-phosphate:D-glyceraldehyde-3-phosphate glycolaldehyde (EC 2.2.1.1), no gene assigned.
- Sedoheptulose 1,7-bisphosphate <-> Glycerone-phosphate + D-Erythrose4-phosphate in the cytosol. Sedoheptulose 1,7-bisphosphate D-glyceraldehyde-3-phosphate-lyase (EC 4.1.2.13), no gene assigned.

Synthesis and degradation of ketone bodies
- HMG-CoA <-> Acetyl-CoA + Acetoacetate in the cytosol. (S)-3-Hydroxy-3-methylglutaryl-CoA acetoacetate-lyase (EC 4.1.3.4), no gene assigned.
- NAD + (R)-3-Hydroxybutanoate <-> NADH + H+ + Acetoacetate in the cytosol. (R)-3-Hydroxybutanoate:NAD+ oxidoreductase (EC 1.1.1.30), no gene assigned.

superpathway of (Kdo)2-lipid A biosynthesis
- D-Arabinose5-phosphate <-> D-Ribulose5-phosphate in the cytosol. D-Arabinose-5-phosphate ketol-isomerase (EC 5.3.1.13), no gene assigned.

L-idonate degradation
- NADH + H+ + 5-Dehydrogluconate -> NAD + GLCN in the cytosol. D-Gluconate:NAD+ 5-oxidoreductase (EC 1.1.1.69), no gene assigned.
- NADPH + H+ + 5-Dehydrogluconate -> NADP + GLCN in the cytosol. D-Gluconate:NADP+ 5-oxidoreductase (EC 1.1.1.69), no gene assigned.

sedoheptulose bisphosphate bypass
- ATP + Sedoheptulose7-phosphate -> ADP + Sedoheptulose 1,7-bisphosphate in the cytosol. ATP:Sedoheptulose 7-phosphate 1-phosphotransferase (EC 2.7.1.11), no gene assigned.

L-lysine biosynthesis I
- Pyruvate + L-Aspartate4-semialdehyde -> 2 H2O + H+ + Dihydrodipicolinate in the cytosol. L-Aspartate-4-semialdehyde hydro-lyase (adding pyruvate and (EC 4.2.1.52), no gene assigned.

Benzoate degradation
- H2O + 2-Hydroxymuconic semialdehyde -> Formate + H+ + Oxopent-4-enoate in the cytosol. 2-hydroxymuconic semi-aldehyde (EC 3.7.1.9), no gene assigned.
- H+ + 4-Carboxymuconolactone <-> CO2 + 3-oxoadipate-enol-lactone in the cytosol. 4-Carboxymuconolactone carboxy-lyase (EC 4.1.1.44), no gene assigned.

Tyrosine metabolism
- ATP + CoA + H+ + 4-Hydroxyphenylacetate -> PPi + AMP + 4-Hydroxyphenylacetyl-CoA in the cytosol. 4-Hydroxyphenylacetate:CoA ligase (AMP-forming) (EC 6.2.1.30, 6.2.1.-), no gene assigned.
- NADH + H+ + 3,4-Dihydroxymandelaldehyde -> NAD + 3,4-Dihydroxyphenylethyleneglycol in the cytosol. 3,4-Dihydroxyphenylethyleneglycol:NAD+ oxidoreductase (EC 1.1.1.1), no gene assigned.

L-cysteine degradation III
- HCN + Mercaptopyruvate <-> Pyruvate + H+ + Thiocyanate in the cytosol. 3-mercaptopyruvate:cyanide sulfurtransferase (EC 2.8.1.2), no gene assigned.

Lysine degradation
- H2O + NAD + 4-Trimethylammoniobutanal -> NADH + 2 H+ + gamma-butyrobetaine in the cytosol. 4-Trimethylammoniobutanal:NAD+ 1-oxidoreductase (EC 1.2.1.3, 1.2.1.47), no gene assigned.
- Glycine + 4-Trimethylammoniobutanal <-> 3-Hydroxy-N6,N6,N6-trimethyl-L-lysine in the cytosol. 5,10-Methylenetetrahydrofolate:glycine hydroxymethyltransferase (EC 2.1.2.1, 4.1.2.-), no gene assigned.

D-Arginine and D-ornithine metabolism
- H2O + NADP + 2,4-Diaminopentanoate <-> NADPH + NH3 + H+ + 2-Amino-4-oxopentanoate in the cytosol. D-threo-2,4-diaminopentanoate:NADP+ oxidoreductase(phosphorylating) (EC 1.2.1.12, 1.4.1.12), no gene assigned.

lactose degradation II
- H2O + 3-Ketolactose -> beta-D-Glucose + 3-Keto-beta-D-galactose in the cytosol. 3-Ketolactose galactohydrolase (EC 3.2.1.23), no gene assigned.

Selenocompound metabolism
- H2O + Selenocystathionine -> NH3 + Pyruvate + Selenohomocysteine in the cytosol. Selenocystathionine L-homocysteine-lyase (deaminating) (EC 4.4.1.8), no gene assigned.
- 3 NADPH + 3 H+ + Selenite -> 3 H2O + 3 NADP + Selenide in the cytosol. Hydrogen selenide:NADP+ oxidoreductase (EC 1.8.1.-), no gene assigned.

Phenylpropanoid biosynthesis
- H2O + beta-D-Glucosyl-2-coumarinate -> D-Glucose + 2-Coumarinate in the cytosol. beta-D-Glucosyl-2-coumarinate glucohydrolase (EC 3.2.1.21), no gene assigned.
- S-Adenosyl-L-methionine + 5-Hydroxyferuloyl-CoA <-> S-Adenosyl-homocysteine + H+ + Sinapoyl-CoA in the cytosol. S-adenosyl-L-methionine:caffeoyl-CoA 3-O-methyltransferase (EC 2.1.1.104), no gene assigned.

Dioxin degradation
- H2O + 2-Hydroxy-6-oxo-(2'-aminophenyl)-hexa-2,4-dienoate -> H+ + Anthranilate + Oxopent-4-enoate in the cytosol. 2-Hydroxy-6-oxo-(2'-aminophenyl)-hexa-2,4-dienoate benzoylhydrolase (EC 3.7.1.-), no gene assigned.

Ethylbenzene degradation
- H2O + 2-Hydroxy-6-oxo-octa-2,4-dienoate -> H+ + Propionate + Oxopent-4-enoate in the cytosol. 2-Hydroxy-6-oxo-octa-2,4-dienoate acylhydrolase (EC 3.7.1.-), no gene assigned.

Atrazine degradation
- H2O + Biuret -> NH3 + Allophanate in the cytosol. biuret amidohydrolase (EC 3.5.1.84), no gene assigned.

poly(ribitol phosphate) wall teichoic acid biosynthesis I (B. subtilis)
- UDP-N-acetyl-D-mannosamine + Undecaprenyl diphospho N-acetyl-glucosamine <-> UDP + N-Acetyl-beta-D-mannosaminyl-1,4-N-acetyl-D- glucosaminyldiphosphoundecaprenol in the cytosol. UDP-N-acetyl-D-mannosamine:N-acetyl-beta-D- (EC 2.4.1.187), no gene assigned.

Aminobenzoate degradation
- H2O + Benzamide -> NH3 + Benzoate in the cytosol. Acylamide aminohydrolase (EC 3.5.1.4), no gene assigned.
- 2 H2O + Cyanobenzene <-> NH3 + Benzoate in the cytosol. Nitrile aminohydrolase (EC 3.5.5.1), no gene assigned.

Butirosin and neomycin biosynthesis
- NADH + FMN + H+ -> NAD + FMNH2 in the cytosol. FMNH2:NAD+ oxidoreductase (EC 1.5.1.29), no gene assigned.
- NADPH + FMN + H+ -> NADP + FMNH2 in the cytosol. FMNH2:NADP+ oxidoreductase (EC 1.5.1.29), no gene assigned.

Xylene degradation
- H2O + 2-Hydroxy-5-methyl-cis,cis-muconic semialdehyde -> Formate + H+ + 2-Hydroxy-cis-hex-2,4-dienoate in the cytosol. 2-Hydroxy-5-methyl-cis,cis-muconic-semialdehyde formylhydrolase (EC 3.7.1.9), no gene assigned.

Limonene and pinene degradation
- H2O + NAD + Perillaldehyde -> NADH + 2 H+ + Perillic acid in the cytosol. Aldehyde:NAD+ oxidoreductase (EC 1.2.1.3), no gene assigned.

Polyketide sugar unit biosynthesis
- 2-Oxoglutarate + dTDP-3-amino-3,6-dideoxy-D-glucose -> L-Glutamate + dTDP-3-oxo-6-deoxy-D-glucose in the cytosol. rxn04285 (EC 2.6.1.89), no gene assigned.
- 2-Oxoglutarate + dTDP-3-amino-3,4,6-trideoxy-D-glucose -> L-Glutamate + dTDP-3-oxo-4,6-dideoxy-D-glucose in the cytosol. rxn04288 (EC 2.6.1.-), no gene assigned.

Biosynthesis of ansamycins
- ribose-5-phosphate + Aminofructose 6-phosphate -> Sedoheptulose7-phosphate + Iminoerythrose 4-phosphate in the cytosol. sedoheptulose-7-phosphate:D-glyceraldehyde-3-phosphate (EC 2.2.1.1), no gene assigned.

Naphthalene degradation
- NADH + H+ + 1-Naphthaldehyde -> NAD + 1-Naphthalenemethanol in the cytosol. alcohol:NAD+ oxidoreductase (EC 1.1.1.1), no gene assigned.
- NADH + H+ + 2-Naphthaldehyde -> NAD + (2-Naphthyl)methanol in the cytosol. alcohol:NAD+ oxidoreductase (EC 1.1.1.1), no gene assigned.

Caprolactam degradation
- FADH2 + 5-Carboxy-2-pentenoyl-CoA -> FAD + Adipyl-CoA in the cytosol. dicarboxylate acyl-coa dehydrogenase (c6:0) (EC 1.3.99.-), no gene assigned.

Arachidonic acid metabolism
- 2 GSH + 5(S)-HPETE -> H2O + Oxidized glutathione + 5-HETE in the cytosol. Glutathione: 5-HPETE oxidoreductase (EC 1.11.1.9), no gene assigned.
- 2 GSH + 15(S)-HPETE -> H2O + Oxidized glutathione + 15(S)-HETE in the cytosol. Glutathione: 15-HPETE oxidoreductase (EC 1.11.1.9), no gene assigned.

colanic acid building blocks biosynthesis
- GDP-4-dehydro-D-rhamnose <-> GDP-4-keto-6-L-deoxygalactose in the cytosol. rxn04865 (EC 1.1.1.271), no gene assigned.

oxalate degradation II
- Oxalate + Formyl-CoA <-> Formate + Oxalyl-CoA in the cytosol. formyl-CoA:oxalate CoA-transferase (EC 2.8.3.16), no gene assigned.

long-chain fatty acid activation
- ATP + CoA + H+ + Myristic acid -> PPi + AMP + Myristoyl-CoA in the cytosol. fatty-acid--CoA ligase (tetradecanoate) (EC 6.2.1.3), no gene assigned.

N-Glycan biosynthesis
- GDP-mannose + Dolichyl phosphate <-> GDP + Dolichyl phosphate D-mannose in the cytosol. GDPmannose:dolichyl-phosphate O-beta-D-mannosyltransferase (EC 2.4.1.83), no gene assigned.

S-adenosyl-L-methionine cycle I
- S-Ribosylhomocysteine -> Homocysteine + 4-5-dihydroxy-2-3-pentanedione in the cytosol. S-(5-deoxy-D-ribos-5-yl)-L-homocysteine homocysteine-lyase (EC 4.4.1.21), no gene assigned.

Glycosphingolipid biosynthesis - ganglio series
- H2O + GM2 -> N-Acetyl-D-chondrosamine + GM3 in the cytosol. N-Acetyl-D-galactosaminyl-(N-acetylneuraminyl)-D-galactosyl-D- (EC 3.2.1.52), no gene assigned.

Penicillin and cephalosporin biosynthesis
- H2O + Penam -> H+ + Penicilloic acid in the cytosol. Penicillin hydrolase (EC 3.5.2.6), no gene assigned.

UREA CYCLE
- 2 ATP + NH3 + H2CO3 -> 2 ADP + Phosphate + H+ + Carbamoylphosphate in the cytosol. rxn07456 (EC 6.3.5.5), no gene assigned.

Biosynthesis of unsaturated fatty acids
- NADPH + H+ + 3-Oxostearoyl-CoA -> NADP + 3-Hydroxystearoyl-CoA in the cytosol. rxn07573 (EC 1.1.1.-), no gene assigned.

enterobacterial common antigen biosynthesis
- UDP-N-acetylglucosamine + Undecaprenylphosphate <-> UMP + Undecaprenyl diphospho N-acetyl-glucosamine in the cytosol. UDP-N-acetylglucosamine:undecaprenylphosphate N-acetylglucosamine -1-phosphate transferase (EC 2.7.8.33), no gene assigned.

superpathway of cytosolic glycolysis (plants), pyruvate dehydrogenase and TCA cycle
- NAD + CoA + 2-Oxoglutarate -> NADH + CO2 + Succinyl-CoA in the cytosol. 2-Oxogluterate dehydrogenase (EC 1.2.4.2, 1.8.1.4, 2.3.1.61), no gene assigned.

superpathway of fatty acid biosynthesis II (plant)
- H2O + Palmitoyl-ACP -> H+ + Palmitate + ACP in the cytosol. fatty-acyl-ACP hydrolase (EC 3.1.2.14), no gene assigned.

spermine and spermidine degradation I
- Acetyl-CoA + Spermidine -> CoA + H+ + N1-Acetylspermidine in the cytosol. Spermidine acetyltransferase (EC 2.3.1.57), no gene assigned.

Flavone and flavonol biosynthesis
- H2O + Luteolin 7-O-[beta-D-glucuronosyl-(1->2)-beta-D-glucuronide]-4'-O-beta-D- glucuronide -> Glucuronate + Luteolin 7-O-beta-D-diglucuronide in the cytosol. beta-D-glucuronoside glucuronosohydrolase (EC 3.2.1.31), no gene assigned.

sulfide oxidation III (persulfide dioxygenase)
- H2O + O2 + S-Sulfanylglutathione -> GSH + Sulfite in the cytosol. S-sulfanylglutathione:oxygen oxidoreductase (EC 1.13.11.18), no gene assigned.

ketogluconate metabolism
- NADP + L-Sorbosonate <-> NADPH + H+ + 2,5-diketo-D-gluconate in the cytosol. 2-dehydro-L-idonate:NADP+ 5-oxidoreductase (EC 1.1.1.274), no gene assigned.

ATP biosynthesis
- ADP [cytosol] + Phosphate [cytosol] + 4 H+ [extracellularC] -> H2O [cytosol] + ATP [cytosol] + 3 H+ [cytosol]. ATP synthase (four protons for one ATP) (periplasm) (EC 3.6.3.14, 7.1.2.2), no gene assigned.

L-leucine degradation I
- ADP + Phosphate + Isovaleryl-CoA -> ATP + CoA + Isovaleric acid in the cytosol. 4-Methyl-2-oxopentanoate:NAD+ oxidoreductase (EC 1.2.1.25), no gene assigned.